External stimuli response > pathogen > pattern-triggered immunity (PTI) network
Medicago truncatula, MapMan bin assignment (PLAZA 5.0)

Identifier: 26.9.1
Parent bin: External stimuli response > pathogen
Child terms with annotated genes: External stimuli response > pathogen > pattern-triggered immunity (PTI) network > bacterial elicitor response (15); External stimuli response > pathogen > pattern-triggered immunity (PTI) network > fungal elicitor response (16); External stimuli response > pathogen > pattern-triggered immunity (PTI) network > nematode elicitor response (2)

External stimuli response > pathogen > pattern-triggered immunity (PTI) network > bacterial elicitor response (15):
Medtr4g094610, Medtr2g008390, Medtr2g008360, Medtr5g079840, Medtr2g096950, Medtr1g097160, Medtr1g063910, Medtr2g008380, Medtr7g101800, Medtr7g061660, Medtr3g067795, Medtr4g063950, Medtr2g008370, Medtr5g098970, Medtr2g008400

External stimuli response > pathogen > pattern-triggered immunity (PTI) network > fungal elicitor response (16):
Medtr1g067140, Medtr1g117060, Medtr2g019990, Medtr2g024290, Medtr3g080050, Medtr4g094730, Medtr5g086030, Medtr5g086040, Medtr5g086080, Medtr5g086090, Medtr5g086120, Medtr5g086130, Medtr5g086330, Medtr5g086540, Medtr7g029650, Medtr7g100500

External stimuli response > pathogen > pattern-triggered immunity (PTI) network > nematode elicitor response (2):
- Medtr3g437630
- Medtr4g109170
